RNA processing > RNA 5'-end cap adding > mRNA cap methyltransferase
Chondrus crispus, MapMan bin assignment (Mercator4 X4, Ensembl Plants 39)

Identifier: 16.1.2
Parent bin: RNA processing > RNA 5'-end cap adding

Genes assigned to this bin (1):
- CHC_T00002741001 (hypothetical protein)
